UMP biosynthesis via de novo pathway in Cephaloticoccus primus

Class: Pyrimidine metabolism. Proteins placed by automatic annotation (unreviewed entries).

Sub-pathway: (S)-dihydroorotate from bicarbonate
Step 1 of 3: carbamoyl-phosphate synthase (glutamine-hydrolyzing) (EC 6.3.5.5); glutaminase (EC 3.5.1.2). Genes: carA (AXK11_02730, A0A139SRG2)
  hydrogencarbonate + L-glutamine + 2 ATP + H2O = carbamoyl phosphate + L-glutamate + 2 ADP + phosphate + 2 H(+) [RHEA:18633]
  L-glutamine + H2O = L-glutamate + NH4(+) [RHEA:15889]
Step 1 of 3: carbamoyl-phosphate synthase (glutamine-hydrolyzing) (EC 6.3.5.5); carbamoyl-phosphate synthase (ammonia) (EC 6.3.4.16). Genes: carB (AXK11_00935, A0A139SUK1)
  hydrogencarbonate + L-glutamine + 2 ATP + H2O = carbamoyl phosphate + L-glutamate + 2 ADP + phosphate + 2 H(+) [RHEA:18633]
  hydrogencarbonate + NH4(+) + 2 ATP = carbamoyl phosphate + 2 ADP + phosphate + 2 H(+) [RHEA:18029]
Step 2 of 3: aspartate carbamoyltransferase (EC 2.1.3.2). Genes: pyrB (AXK11_05410, A0A139SMG8)
  carbamoyl phosphate + L-aspartate = N-carbamoyl-L-aspartate + phosphate + H(+) [RHEA:20013]
Step 3 of 3: dihydroorotase (EC 3.5.2.3). Genes: pyrC (AXK11_05405, A0A139SML0)
  (S)-dihydroorotate + H2O = N-carbamoyl-L-aspartate + H(+) [RHEA:24296]

Sub-pathway: orotate from (S)-dihydroorotate (quinone route)
Step 1 of 1: dihydroorotate dehydrogenase (quinone) (EC 1.3.5.2). Genes: pyrD (AXK11_01870, A0A139STI0)
  (S)-dihydroorotate + a quinone = orotate + a quinol [RHEA:30187]

Sub-pathway: UMP from orotate
Step 1 of 2: orotate phosphoribosyltransferase (EC 2.4.2.10). Genes: pyrE (AXK11_05445, A0A139SMT9)
  orotidine 5'-phosphate + diphosphate = orotate + 5-phospho-alpha-D-ribose 1-diphosphate [RHEA:10380]
